One subsystem of EMBL GEMs Saccharomonospora cyanea NA 134, a genome-scale metabolic model of Saccharomonospora cyanea NA 134: 3 reactions and 1 gene.
The model file names no subsystems; reactions are grouped by the subsystem or pathway that their identifiers have in BiGG, VMH, KEGG or MetaCyc, so a group may be only a fragment of its pathway.

- H2O + Mannotetraose -> D-Mannose + Mannotriose (beta-1,4) in the cytosol. Mannase, encoded by WP_005455440.1.
- H2O + Mannotriose (beta-1,4) -> D-Mannose + Mannobiose (beta-1,4) in the cytosol. Mannase, encoded by WP_005455440.1.
- H2O + Mannobiose (beta-1,4) -> 2 D-Mannose in the cytosol. Mannase, encoded by WP_005455440.1.

Subsystem: Mannan Metabolism